Two-component system - Microbacterium suwonense
KEGG pathway msuw02020
Organism: Microbacterium suwonense (Prokaryotes > Bacteria > Actinomycetota > Microbacterium)
Derived from the reference map by orthology, which does not show that the pathway is active here.
Class: Environmental Information Processing > Signal transduction

Interactions and regulation (reference wiring, genes placed by orthology):
  Orthophosphate is linked to GCM10025863_01280 [senX3] (relation type not given).
  GCM10025863_01280 [senX3] activates GCM10025863_01300 [regX3] by phosphorylation.
  GCM10025863_01300 [regX3] induces expression of GCM10025863_01180 [pstS] and GCM10025863_01280 [senX3].
  GCM10025863_16430 [desK] activates desR by phosphorylation.
  GCM10025863_13590 [mtrB] activates GCM10025863_13600 [mtrA] by phosphorylation.
  GCM10025863_13600 [mtrA] induces expression of GCM10025863_25670 [dnaA].
  Fumarate is linked to GCM10025863_32530 [dcuS] (relation type not given).

Genes:
  GCM10025863_01280: two-component sensor histidine kinase [K07768; EC 2.7.13.3]
  GCM10025863_01300: DNA-binding response regulator [K07776]
  GCM10025863_01180: phosphate-binding protein PstS [K02040]
  GCM10025863_17920: flagellin [K02406]
  fliA (GCM10025863_17910): RNA polymerase sigma factor FliA [K02405]
  GCM10025863_18090: motility protein A [K02556]
  GCM10025863_32570: tripartite tricarboxylate transporter TctA [K07793]
  GCM10025863_32560: membrane protein [K07794]
  GCM10025863_32540: hypothetical protein [K07795]
  GCM10025863_07020: hypothetical protein [K02259; EC 1.17.99.9]
  GCM10025863_14350: hypothetical protein [K08372; EC 3.4.21.-]
  GCM10025863_13590: two-component sensor histidine kinase [K07654; EC 2.7.13.3]
  GCM10025863_13600: DNA-binding response regulator [K07670]
  GCM10025863_25670: hypothetical protein [K02313]
  GCM10025863_22670: hypothetical protein [K07260; EC 3.4.17.14]
  GCM10025863_09650: CoA ester lyase [K01644; EC 4.1.3.34]
  GCM10025863_19160: hypothetical protein [K01644; EC 4.1.3.34]
  GCM10025863_19210: hypothetical protein [K01644; EC 4.1.3.34]
  GCM10025863_32530: hypothetical protein [K07701; EC 2.7.13.3]
  GCM10025863_30960: nitrate reductase subunit alpha [K00370; EC 1.7.5.1, 1.7.99.-]
  narH (GCM10025863_30970): nitrate reductase subunit beta [K00371; EC 1.7.5.1, 1.7.99.-]
  narI (GCM10025863_30990): nitrate reductase subunit gamma [K00374; EC 1.7.5.1, 1.7.99.-]
  GCM10025863_30980: nitrate reductase delta subunit [K00373]
  GCM10025863_16430: hypothetical protein [K07778; EC 2.7.13.3]
  desR (GCM10025863_16410): DNA-binding response regulator [K07693]
  GCM10025863_03860: pilus assembly protein CpaF [K02283; EC 7.4.2.8]
  GCM10025863_00980: hypothetical protein [K02283; EC 7.4.2.8]
  GCM10025863_03870: type II secretion system protein F [K12510]
  GCM10025863_03880: hypothetical protein [K12511]
  GCM10025863_07720: type I glutamate--ammonia ligase [K01915; EC 6.3.1.2]
  GCM10025863_11430: acetyl-CoA acetyltransferase [K00626; EC 2.3.1.9]
  GCM10025863_17260: hypothetical protein [K01425; EC 3.5.1.2]
  cydA (GCM10025863_15830): cytochrome ubiquinol oxidase subunit I [K00425; EC 7.1.1.7]
  cydB (GCM10025863_15820): cytochrome c oxidase assembly protein [K00426; EC 7.1.1.7]
  GCM10025863_18180: hypothetical protein [K25307; EC 3.1.3.48]
  GCM10025863_18230: low molecular weight phosphatase family protein [K25307; EC 3.1.3.48]
  GCM10025863_18700: hypothetical protein [K25307; EC 3.1.3.48]
